Aliivibrio_sp__A24_bc68__testmultiplegenomes_RAST_fbamodel_SEED_model (TheMEMOLab/SalmonMicrobialGenomeAtlas_SMGA): Phenylalanine, tyrosine and tryptophan biosynthesis
Organism: Aliivibrio sp.
20 reactions and 18 genes.
The model file names no subsystems; reactions are grouped by the subsystem or pathway that their identifiers have in BiGG, VMH, KEGG or MetaCyc, so a group may be only a fragment of its pathway.

1. ATP:shikimate 3-phosphotransferase (rxn01739_c0), EC 2.7.1.71
   ATP + Shikimate => ADP + H+ + 3-phosphoshikimate  (cytosol_0)
   Genes: Aliivibrio_sp._A24_bc68__testmultiplegenomes.RAST.CDS.326

2. Phosphoenolpyruvate 3 phosphoshikimate 5 O 1 carboxyvinyl transferase (rxn02476_c0), EC 2.5.1.19
   Phosphoenolpyruvate + 3-phosphoshikimate <=> Phosphate + 5-O--1-Carboxyvinyl-3-phosphoshikimate  (cytosol_0)
   Genes: Aliivibrio_sp._A24_bc68__testmultiplegenomes.RAST.CDS.2296 or Aliivibrio_sp._A24_bc68__testmultiplegenomes.RAST.CDS.851

3. 5 O 1 Carboxyvinyl 3 phosphoshikimate phosphate lyase chorismate forming (rxn01255_c0), EC 4.2.3.5
   5-O--1-Carboxyvinyl-3-phosphoshikimate => Phosphate + Chorismate  (cytosol_0)
   Genes: Aliivibrio_sp._A24_bc68__testmultiplegenomes.RAST.CDS.805

4. Chorismate pyruvate-lyase (amino-accepting) (rxn00727_c0), EC 4.1.3.27
   L-Glutamine + Chorismate => Pyruvate + L-Glutamate + H+ + Anthranilate  (cytosol_0)
   Genes: Aliivibrio_sp._A24_bc68__testmultiplegenomes.RAST.CDS.1791 and Aliivibrio_sp._A24_bc68__testmultiplegenomes.RAST.CDS.1792

5. N 5 Phospho D ribosylanthranilate pyrophosphate phosphoribosyl transferase (rxn00791_c0), EC 2.4.2.18
   Anthranilate + PRPP => PPi + H+ + N-5-phosphoribosyl-anthranilate  (cytosol_0)
   Genes: Aliivibrio_sp._A24_bc68__testmultiplegenomes.RAST.CDS.1793

6. N-(5-Phospho-beta-D-ribosyl)anthranilate ketol-isomerase (rxn02508_c0), EC 5.3.1.24
   N-5-phosphoribosyl-anthranilate <=> 1-(2-carboxyphenylamino)-1-deoxyribulose 5-phosphate  (cytosol_0)
   Genes: Aliivibrio_sp._A24_bc68__testmultiplegenomes.RAST.CDS.1794

7. 1 2 Carboxyphenylamino 1 deoxy D ribulose 5 phosphate carboxy lyasecyclizing (rxn02507_c0), EC 4.1.1.48
   H+ + 1-(2-carboxyphenylamino)-1-deoxyribulose 5-phosphate => H2O + CO2 + Indoleglycerol phosphate  (cytosol_0)
   Genes: Aliivibrio_sp._A24_bc68__testmultiplegenomes.RAST.CDS.1794

8. 1S 2R 1 C indol 3 ylglycerol 3 phosphate D glyceraldehyde 3 phosphate lyase (rxn01682_c0), EC 4.1.2.8, 4.2.1.20
   Indoleglycerol phosphate <=> Glyceraldehyde3-phosphate + indol  (cytosol_0)
   Genes: Aliivibrio_sp._A24_bc68__testmultiplegenomes.RAST.CDS.1796 and Aliivibrio_sp._A24_bc68__testmultiplegenomes.RAST.CDS.1795

9. L serine hydro lyase adding indole L tryptophan forming (rxn00474_c0), EC 4.2.1.122, 4.2.1.20
   L-Serine + indol => H2O + L-Tryptophan  (cytosol_0)
   Genes: Aliivibrio_sp._A24_bc68__testmultiplegenomes.RAST.CDS.1795 and Aliivibrio_sp._A24_bc68__testmultiplegenomes.RAST.CDS.1796

10. Chorismate pyruvatemutase (rxn01256_c0), EC 5.4.99.5
   Chorismate => Prephenate  (cytosol_0)
   Genes: (Aliivibrio_sp._A24_bc68__testmultiplegenomes.RAST.CDS.2289 or Aliivibrio_sp._A24_bc68__testmultiplegenomes.RAST.CDS.2296) or (Aliivibrio_sp._A24_bc68__testmultiplegenomes.RAST.CDS.2289 or Aliivibrio_sp._A24_bc68__testmultiplegenomes.RAST.CDS.1495)

11. Prephenate:NAD+ oxidoreductase(decarboxylating) (rxn01268_c0), EC 1.3.1.12
   NAD + Prephenate => NADH + CO2 + p-hydroxyphenylpyruvate  (cytosol_0)
   Genes: Aliivibrio_sp._A24_bc68__testmultiplegenomes.RAST.CDS.2296 or Aliivibrio_sp._A24_bc68__testmultiplegenomes.RAST.CDS.851

12. Prephenate:NADP+ oxidoreductase(decarboxylating) (rxn01269_c0), EC 1.3.1.13
   NADP + Prephenate => NADPH + CO2 + p-hydroxyphenylpyruvate  (cytosol_0)
   Genes: Aliivibrio_sp._A24_bc68__testmultiplegenomes.RAST.CDS.2296

13. prephenate hydro lyase decarboxylating phenylpyruvate forming (rxn01000_c0), EC 4.2.1.51, 4.2.1.91
   H+ + Prephenate => H2O + CO2 + Phenylpyruvate  (cytosol_0)
   Genes: (Aliivibrio_sp._A24_bc68__testmultiplegenomes.RAST.CDS.2289 or Aliivibrio_sp._A24_bc68__testmultiplegenomes.RAST.CDS.2296) or (Aliivibrio_sp._A24_bc68__testmultiplegenomes.RAST.CDS.1495 or Aliivibrio_sp._A24_bc68__testmultiplegenomes.RAST.CDS.2289)

14. chorismate pyruvate lyase amino accepting anthranilate forming (rxn00726_c0), EC 4.1.3.27
   NH3 + Chorismate => H2O + Pyruvate + H+ + Anthranilate  (cytosol_0)
   Genes: Aliivibrio_sp._A24_bc68__testmultiplegenomes.RAST.CDS.1791 and Aliivibrio_sp._A24_bc68__testmultiplegenomes.RAST.CDS.1792

15. Shikimate NADP plus 3 oxidoreductase (rxn01740_c0), EC 1.1.1.25, 1.1.1.282
   NADP + Shikimate <=> NADPH + H+ + 3-Dehydroshikimate  (cytosol_0)
   Genes: Aliivibrio_sp._A24_bc68__testmultiplegenomes.RAST.CDS.105

16. L arogenate hydro lyase decarboxylating L phenylalanine forming (rxn00490_c0), EC 4.2.1.51, 4.2.1.91
   H+ + Pretyrosine => H2O + CO2 + L-Phenylalanine  (cytosol_0)
   Genes: Aliivibrio_sp._A24_bc68__testmultiplegenomes.RAST.CDS.1495

17. Phosphoenolpyruvate D erythrose 4 phosphate C 1 carboxyvinyltransferase phosphate hydrolysing 2 carboxy 2 oxoethyl forming (rxn01332_c0), EC 2.5.1.54, 4.1.2.15
   H2O + Phosphoenolpyruvate + D-Erythrose4-phosphate => Phosphate + DAHP  (cytosol_0)
   Genes: Aliivibrio_sp._A24_bc68__testmultiplegenomes.RAST.CDS.2297 or Aliivibrio_sp._A24_bc68__testmultiplegenomes.RAST.CDS.2972 or Aliivibrio_sp._A24_bc68__testmultiplegenomes.RAST.CDS.1565

18. 2 Dehydro 3 deoxy D arabino heptonate 7 phosphate phosphate lyase cyclyzing (rxn02212_c0), EC 4.2.3.4
   DAHP => Phosphate + 5-Dehydroquinate  (cytosol_0)
   Genes: Aliivibrio_sp._A24_bc68__testmultiplegenomes.RAST.CDS.327

19. 3-Dehydroquinate hydro-lyase (rxn02213_c0), EC 4.2.1.10
   5-Dehydroquinate => H2O + 3-Dehydroshikimate  (cytosol_0)
   Genes: Aliivibrio_sp._A24_bc68__testmultiplegenomes.RAST.CDS.242

20. L-arogenate:NAD+ oxidoreductase (rxn00525_c0), EC 1.3.1.43, 1.3.1.79
   NAD + Pretyrosine => NADH + CO2 + L-Tyrosine  (cytosol_0)
   Genes: Aliivibrio_sp._A24_bc68__testmultiplegenomes.RAST.CDS.2296